# Protein translocation > chloroplast > inner envelope TIC translocation system > redox regulon complex > component Tic55

Organism: Lupinus albus
Source: MapMan bin assignment (PLAZA 5.0)

Genes assigned to this bin (1):
- Lalb_Chr08g0244481

Identifier: 23.1.3.5.2
Parent bin: Protein translocation > chloroplast > inner envelope TIC translocation system > redox regulon complex
